Aminoacyl-tRNA biosynthesis - Tatumella ptyseos
KEGG pathway tpty00970
Organism: Tatumella ptyseos (Prokaryotes > Bacteria > Enterobacteria > Tatumella)
Derived from the reference map by orthology, which does not show that the pathway is active here.
Class: Genetic Information Processing > Translation

## Reactions
L-Tyrosine => L-Tyrosyl-tRNA(Tyr). ATP + L-Tyrosine + tRNA(Tyr) <=> AMP + Diphosphate + L-Tyrosyl-tRNA(Tyr) (R02918, EC 6.1.1.1). Catalysed by tyrosyl-tRNA synthetase: tyrS (NCTC11468_01779).
L-Alanine => L-Alanyl-tRNA. ATP + L-Alanine + tRNA(Ala) <=> AMP + Diphosphate + L-Alanyl-tRNA (R03038, EC 6.1.1.7). Catalysed by alanyl-tRNA synthetase: alaS (NCTC11468_00972).
L-Arginine => L-Arginyl-tRNA(Arg). ATP + L-Arginine + tRNA(Arg) <=> AMP + Diphosphate + L-Arginyl-tRNA(Arg) (R03646, EC 6.1.1.19). Catalysed by arginyl-tRNA synthetase: argS (NCTC11468_02134).
L-Asparagine => L-Asparaginyl-tRNA(Asn). ATP + L-Asparagine + tRNA(Asn) <=> AMP + Diphosphate + L-Asparaginyl-tRNA(Asn) (R03648, EC 6.1.1.22). Catalysed by asparaginyl-tRNA synthetase: asnS (NCTC11468_01375).
L-Cysteine => L-Cysteinyl-tRNA(Cys). ATP + L-Cysteine + tRNA(Cys) <=> AMP + Diphosphate + L-Cysteinyl-tRNA(Cys) (R03650, EC 6.1.1.16). Catalysed by cysteinyl-tRNA synthetase: cysS (NCTC11468_01121).
L-Glutamine => Glutaminyl-tRNA. ATP + L-Glutamine + tRNA(Gln) <=> AMP + Diphosphate + Glutaminyl-tRNA (R03652, EC 6.1.1.18). Catalysed by glutaminyl-tRNA synthetase: glnS (NCTC11468_01185).
Glycine => Glycyl-tRNA(Gly). ATP + Glycine + tRNA(Gly) <=> AMP + Diphosphate + Glycyl-tRNA(Gly) (R03654, EC 6.1.1.14). Catalysed by glycyl-tRNA synthetase alpha chain: glyQ (NCTC11468_03563); glycyl-tRNA synthetase beta chain: glyS (NCTC11468_03562).
L-Histidine => L-Histidyl-tRNA(His). ATP + L-Histidine + tRNA(His) <=> AMP + Diphosphate + L-Histidyl-tRNA(His) (R03655, EC 6.1.1.21). Catalysed by histidyl-tRNA synthetase: hisS (NCTC11468_02763).
L-Isoleucine => L-Isoleucyl-tRNA(Ile). ATP + L-Isoleucine + tRNA(Ile) <=> AMP + Diphosphate + L-Isoleucyl-tRNA(Ile) (R03656, EC 6.1.1.5). Catalysed by isoleucyl-tRNA synthetase: ileS (NCTC11468_03141).
L-Leucine => L-Leucyl-tRNA. ATP + L-Leucine + tRNA(Leu) <=> AMP + Diphosphate + L-Leucyl-tRNA (R03657, EC 6.1.1.4). Catalysed by leucyl-tRNA synthetase: leuS (NCTC11468_01164).
L-Lysine => L-Lysyl-tRNA. ATP + L-Lysine + tRNA(Lys) <=> AMP + Diphosphate + L-Lysyl-tRNA (R03658, EC 6.1.1.6). Catalysed by lysyl-tRNA synthetase, class II: lysS (NCTC11468_00781).
L-Methionine => L-Methionyl-tRNA. ATP + L-Methionine + tRNA(Met) <=> AMP + Diphosphate + L-Methionyl-tRNA (R03659, EC 6.1.1.10). Catalysed by methionyl-tRNA synthetase: metG_1 (NCTC11468_02422).
L-Methionyl-tRNA + 10-Formyltetrahydrofolate <=> Tetrahydrofolate + N-Formylmethionyl-tRNA (R03940, EC 2.1.2.9). Catalysed by methionyl-tRNA formyltransferase: fmt (NCTC11468_00159).
L-Phenylalanine => L-Phenylalanyl-tRNA(Phe). ATP + L-Phenylalanine + tRNA(Phe) <=> AMP + Diphosphate + L-Phenylalanyl-tRNA(Phe) (R03660, EC 6.1.1.20). Catalysed by phenylalanyl-tRNA synthetase alpha chain: pheS (NCTC11468_01737); phenylalanyl-tRNA synthetase beta chain: pheT (NCTC11468_01738).
L-Proline => L-Prolyl-tRNA(Pro). ATP + L-Proline + tRNA(Pro) <=> AMP + Diphosphate + L-Prolyl-tRNA(Pro) (R03661, EC 6.1.1.15). Catalysed by prolyl-tRNA synthetase: proS (NCTC11468_03004).
L-Serine => L-Seryl-tRNA(Ser). ATP + L-Serine + tRNA(Ser) <=> AMP + Diphosphate + L-Seryl-tRNA(Ser) (R03662, EC 6.1.1.11). Catalysed by seryl-tRNA synthetase: serS (NCTC11468_01331).
L-Threonine => L-Threonyl-tRNA(Thr). ATP + L-Threonine + tRNA(Thr) <=> AMP + Diphosphate + L-Threonyl-tRNA(Thr) (R03663, EC 6.1.1.3). Catalysed by threonyl-tRNA synthetase: thrS (NCTC11468_01733).
L-Tryptophan => L-Tryptophanyl-tRNA(Trp). ATP + L-Tryptophan + tRNA(Trp) <=> AMP + Diphosphate + L-Tryptophanyl-tRNA(Trp) (R03664, EC 6.1.1.2). Catalysed by tryptophanyl-tRNA synthetase: trpS_1 (NCTC11468_00091).
L-Valine => L-Valyl-tRNA(Val). ATP + L-Valine + tRNA(Val) <=> AMP + Diphosphate + L-Valyl-tRNA(Val) (R03665, EC 6.1.1.9). Catalysed by valyl-tRNA synthetase: valS_1 (NCTC11468_00371), valS_2 (NCTC11468_00372).
L-Aspartate => L-Aspartyl-tRNA(Asp). tRNA(Asp) + L-Aspartate + ATP <=> L-Aspartyl-tRNA(Asp) + Diphosphate + AMP (R05577, EC 6.1.1.12). Catalysed by aspartyl-tRNA synthetase: aspS_2 (NCTC11468_02126).
L-Glutamate => L-Glutamyl-tRNA(Glu). tRNA(Glu) + L-Glutamate + ATP <=> L-Glutamyl-tRNA(Glu) + Diphosphate + AMP (R05578, EC 6.1.1.17). Catalysed by glutamyl-tRNA synthetase: gltX (NCTC11468_02668).
L-Serine => L-Seryl-tRNA(Sec). ATP + L-Serine + tRNA(Sec) <=> AMP + Diphosphate + L-Seryl-tRNA(Sec) (R08218, EC 6.1.1.11). Catalysed by seryl-tRNA synthetase: serS.

## Other genes on the map
NCTC11468_00211: tRNA-Ala [K14218]
NCTC11468_02665: tRNA-Ala [K14218]
NCTC11468_02666: tRNA-Ala [K14218]
NCTC11468_02923: tRNA-Ala [K14218]
NCTC11468_03774: tRNA-Ala [K14218]
NCTC11468_00975: tRNA-Arg [K14219]
NCTC11468_00976: tRNA-Arg [K14219]
NCTC11468_00977: tRNA-Arg [K14219]
NCTC11468_00978: tRNA-Arg [K14219]
NCTC11468_01126: tRNA-Arg [K14219]
NCTC11468_02568: tRNA-Arg [K14219]
NCTC11468_03530: tRNA-Arg [K14219]
NCTC11468_02177: tRNA-Asn [K14220]
NCTC11468_02227: tRNA-Asn [K14220]
NCTC11468_02272: tRNA-Asn [K14220]
NCTC11468_02290: tRNA-Asn [K14220]
NCTC11468_02913: tRNA-Asp [K14221]
NCTC11468_02920: tRNA-Asp [K14221]
NCTC11468_03659: tRNA-Asp [K14221]
NCTC11468_01419: tRNA-Cys [K14222]
NCTC11468_01172: tRNA-Gln [K14223]
NCTC11468_01173: tRNA-Gln [K14223]
NCTC11468_01175: tRNA-Gln [K14223]
NCTC11468_01176: tRNA-Gln [K14223]
NCTC11468_00169: tRNA-Glu [K14224]
NCTC11468_02995: tRNA-Glu [K14224]
NCTC11468_03456: tRNA-Glu [K14224]
NCTC11468_03662: tRNA-Glu [K14224]
NCTC11468_00179: tRNA-Gly [K14225]
NCTC11468_01416: tRNA-Gly [K14225]
NCTC11468_03285: tRNA-Gly [K14225]
NCTC11468_03286: tRNA-Gly [K14225]
NCTC11468_03287: tRNA-Gly [K14225]
NCTC11468_03529: tRNA-His [K14226]
NCTC11468_00210: tRNA-Ile [K14227]
NCTC11468_02924: tRNA-Ile [K14227]
NCTC11468_03775: tRNA-Ile [K14227]
NCTC11468_00322: tRNA-Leu [K14228]
NCTC11468_00387: tRNA-Leu [K14228]
NCTC11468_01177: tRNA-Leu [K14228]
NCTC11468_01420: tRNA-Leu [K14228]
NCTC11468_03181: tRNA-Ser [K14228]
NCTC11468_03182: tRNA-Ser [K14228]
NCTC11468_03183: tRNA-Ser [K14228]
NCTC11468_03528: tRNA-Ser [K14228]
NCTC11468_01231: tRNA-Lys [K14229]
NCTC11468_01232: tRNA-Lys [K14229]
NCTC11468_01233: tRNA-Lys [K14229]
NCTC11468_01234: tRNA-Lys [K14229]
NCTC11468_02672: tRNA-Lys [K14229]
NCTC11468_00323: tRNA-Met [K14230]
NCTC11468_00538: tRNA-Met [K14230]
NCTC11468_00862: tRNA-Met [K14230]
NCTC11468_00863: tRNA-Met [K14230]
NCTC11468_00864: tRNA-Met [K14230]
NCTC11468_00865: tRNA-Met [K14230]
NCTC11468_01174: tRNA-Met [K14230]
NCTC11468_01178: tRNA-Met [K14230]
NCTC11468_00650: tRNA-Phe [K14231]
NCTC11468_03304: tRNA-Phe [K14231]
NCTC11468_02462: tRNA-Pro [K14232]
NCTC11468_03527: tRNA-Pro [K14232]
NCTC11468_03552: tRNA-Pro [K14232]
NCTC11468_00974: tRNA-Ser [K14233]
NCTC11468_01406: tRNA-Ser [K14233]
NCTC11468_01407: tRNA-Ser [K14233]
NCTC11468_02140: tRNA-Ser [K14233]
NCTC11468_00177: tRNA-Thr [K14234]
NCTC11468_00180: tRNA-Thr [K14234]
NCTC11468_03453: tRNA-Thr [K14234]
NCTC11468_03658: tRNA-Trp [K14235]
NCTC11468_00178: tRNA-Tyr [K14236]
NCTC11468_02048: tRNA-Tyr [K14236]
NCTC11468_01754: tRNA-Val [K14237]
NCTC11468_01755: tRNA-Val [K14237]
NCTC11468_01756: tRNA-Val [K14237]
NCTC11468_02669: tRNA-Val [K14237]
NCTC11468_02670: tRNA-Val [K14237]
NCTC11468_02671: tRNA-Val [K14237]
